Organism: Dokdonella koreensis DS-123, genome GCF_001632775.1 (Gammaproteobacteria); 12 of 16 orthologous groups of one pathway present.

- GltA, Citrate synthase (COG0372; EC 2.3.3.16): I596_RS03315 (WP_067644168.1, 409 aa), I596_RS03335 (WP_067644178.1, 382 aa), I596_RS12560 (WP_067648465.1, 430 aa)
- AcnA, Aconitase A (COG1048; EC 4.2.1.3): I596_RS07575 (WP_067646017.1, 918 aa)
- AcnB, Aconitase B (COG1049; EC 4.2.1.3): I596_RS07590 (WP_067646023.1, 861 aa)
- Icd, Isocitrate dehydrogenase (COG0538; EC 1.1.1.42): I596_RS15475 (WP_067649950.1, 419 aa)
- LeuB, Isocitrate dehydrogenase (COG0473; EC 1.1.1.42): I596_RS00585 (WP_067642687.1, 352 aa), I596_RS12715 (WP_067648556.1, 336 aa)
- SucA, 2-oxoglutarate dehydrogenase complex, dehydrogenase (E1) component (COG0567; EC 1.2.4.2): I596_RS14675 (WP_067649521.1, 962 aa)
- SucD, Succinyl-CoA synthetase, alpha subunit (COG0074; EC 6.2.1.5): I596_RS09515 (WP_067646954.1, 289 aa)
- SucC, Succinyl-CoA synthetase, beta subunit (COG0045; EC 6.2.1.5): I596_RS09520 (WP_067646958.1, 388 aa)
- SdhA, Succinate dehydrogenase, flavoprotein subunit (COG1053; EC 1.3.5.1): I596_RS14795 (WP_067649577.1, 596 aa)
- SdhB/FrdB, Succinate dehydrogenase, Fe-S protein subunit (COG0479; EC 1.3.5.1): I596_RS14790 (WP_067649574.1, 260 aa)
- FumC, Fumarase hydratase, class II (COG0114; EC 4.2.1.2): I596_RS11910 (WP_067648147.1, 464 aa)
- Mdh, Malate dehydrogenase (COG0039; EC 1.1.1.37): I596_RS14420 (WP_067649399.1, 328 aa)
Not found in this genome: IcdM (COG2838), TtdA (COG1951), FumA (COG1838), AllD (COG2055)

Pathway or system: TCA cycle.
